Regulon: Csa15g016690 targets
Species: Camelina sativa
Database: PlantRegMap
Method: promoter motif matches that lie in conserved elements or pass the FunTFBS conservation filter

Targets with a functional binding site (FunTFBS) (67):
Csa18g036660, Csa16g035420, Csa02g071530, Csa15g024150, Csa03g002950, Csa09g092420, Csa10g027540, Csa16g032240, Csa02g012980, Csa14g009770, Csa09g067430, Csa01g009230, Csa09g059510, Csa17g009150, Csa15g009570, Csa06g053190, Csa17g008420, Csa03g031100, Csa11g063940, Csa01g005240, Csa15g005310, Csa14g054970, Csa19g011960, Csa01g009220, Csa10g041150,
Csa03g012050, Csa18g036650, Csa17g072720, Csa19g006660, Csa17g094840, Csa14g035690, Csa20g054140, Csa00441s230, Csa03g007170, Csa11g030780, Csa10g008000, Csa19g011940, Csa14g055760, Csa03g006530, Csa01g006340, Csa01g015530, Csa19g006580, Csa20g018910, Csa14g013420, Csa01g002480, Csa05g031710, Csa14g021810, Csa06g047660, Csa03g047230, Csa15g002560,
Csa00441s220, Csa01g015520, Csa10g026680, Csa02g075850, Csa04g055110, Csa05g009930, Csa19g018570, Csa05g021220, Csa13g034850, Csa19g031240, Csa03g033810, Csa17g034920, Csa19g018580, Csa16g045030, Csa06g029130, Csa04g041700, Csa08g061310
